L-glutamate biosynthesis V

Organism: Olea europaea var. sylvestris
Source: Oeuropaea_sylvestrisCyc enzyme list, placed on PMN pathways by enzyme name (computationally predicted pathway/genome database)

Identifier: PWY-4341
Pathway class: L-glutamate Biosynthesis
Evidence in the reference record: computational

Summary (from the reference record of this pathway):
Glutamate synthase (glutamine-oxoglutarate aminotransferase, GOGAT) is an important enzyme involved in ammonia (nitrogen) assimilation. Arabidopsis, like many other plants, has both NADH-dependent and Ferredoxin-dependent GOGAT (Fd-GOGAT). The ferredoxin-dependent GOGAT is the predominant form found in Arabidopsis. There are two genes in Arabidopsis encoding Fd-GOGAT. GLU1 is primarily expressed in the leaves and its expression is induced by light and sucrose, whereas GLU2 is preferentially expressed in roots. GLU1 plays a major role in assimilating the large amount of ammonia released from photorespiration and is also involved in primary nitrogen assimilation in leaves. GLU2 may be involved in primary nitrogen assimilation in roots.

Reaction steps:
1. 2 L-glutamate + 2 oxidized ferredoxin [iron-sulfur] cluster <=> 2-oxoglutarate + L-glutamine + 2 reduced ferredoxin [iron-sulfur] cluster + 2 H+ (EC 1.4.7.1; GLUTAMATE-SYNTHASE-FERREDOXIN-RXN)
   enzyme: glutamate dehydrogenase (ferredoxin), encoded by Oeu022964.1, Oeu003178.1, Oeu063779.1, Oeu057791.1, Oeu045857.1

Genes (5): Oeu022964.1, Oeu003178.1, Oeu063779.1, Oeu057791.1, Oeu045857.1
